MapMan bin: Protein homeostasis > proteolysis > serine-type peptidase activities > chloroplast Clp-type protease complex > non-proteolytic core component ClpR
Species: Petunia axillaris
Database: MapMan bin assignment (PLAZA 5.0)
Identifier: 19.4.2.9.2
Parent bin: Protein homeostasis > proteolysis > serine-type peptidase activities > chloroplast Clp-type protease complex

Genes assigned to this bin (3):
- Peaxi162Scf00037g01125
- Peaxi162Scf00003g02635
- Peaxi162Scf00301g00317
